Lipid metabolism > phytosterol biosynthesis > plant sterol pathway > sterol delta7 reductase
Chlamydomonas reinhardtii, MapMan bin assignment (PLAZA 5.0)

Identifier: 5.5.1.6
Parent bin: Lipid metabolism > phytosterol biosynthesis > plant sterol pathway

Genes assigned to this bin (1):
- CHLRE_02g076800v5 (uncharacterized protein)
